Organism: Elaeis guineensis
Source: MapMan bin assignment (PLAZA 5.0)

Genes assigned to this bin (6):
p5.00_sc00001_p0493, p5.00_sc00018_p0058, p5.00_sc00028_p0114, p5.00_sc00059_p0153, p5.00_sc00065_p0099, p5.00_sc00116_p0091

MapMan bin: Cytoskeleton organisation > microfilament network > actin polymerisation > SCAR/WAVE ARP2/3-activating complex > component ABIL
Identifier: 20.2.2.2.5
Parent bin: Cytoskeleton organisation > microfilament network > actin polymerisation > SCAR/WAVE ARP2/3-activating complex
